Organism: Carica papaya. PlantSEED functional roles with their genes and reactions; genes were assigned by protein similarity to curated Arabidopsis enzymes.

CDP-diacylglycerol--glycerol-3-phosphate 3-phosphatidyltransferase (EC 2.7.8.5)
  genes: evm.model.supercontig_1.294
  Glycerol-3-phosphate + CDP-1,2-dipalmitoylglycerol <=> CMP + H+ + 1,2-dipalmitoyl-phosphatidylglycerol-phosphate
  Glycerol-3-phosphate + CDP-1-18:1(9Z)-2-16:0-glycerol <=> CMP + H+ + phosphatidylglycerophosphate (1-18:1(9Z), 2-16:1)
Cardiolipin synthetase (EC 2.7.8.-)
  genes: evm.model.supercontig_198.29
  CDPDIACYLGLYCEROL + L-1-PHOSPHATIDYL-GLYCEROL <=> CMP + H+ + CARDIOLIPIN

PlantSEED subsystem: Cardiolipin biosynthesis.
Class: Lipids
MetaCyc pathways covered: cardiolipin biosynthesis II